Organism: Bordetella genomosp. 7. Proteins placed by automatic annotation (unreviewed entries).

Member: anhydro-N-acetylmuramic acid kinase (EC 2.7.1.170). Genes: anmK (CAL19_01740, A0A261RS83)
  1,6-anhydro-N-acetyl-beta-muramate + ATP + H2O = N-acetyl-D-muramate 6-phosphate + ADP + H(+) [RHEA:24952]
Member: UDP-N-acetylmuramate L-alanyl-gamma-D-glutamyl-meso-2,6-diaminoheptanedioate ligase (EC 6.3.2.45). Genes: mpl (CAL19_01600, A0A261RR63)
  UDP-N-acetyl-alpha-D-muramate + L-alanyl-gamma-D-glutamyl-meso-2,6-diaminopimelate + ATP = UDP-N-acetyl-alpha-D-muramoyl-L-alanyl-gamma-D-glutamyl-meso-2,6-diaminopimelate + ADP + phosphate + H(+) [RHEA:29563]
Other members. Genes: nagZ (CAL19_11615, A0A261QY99)

Pathway: peptidoglycan recycling (cell wall biogenesis) in Bordetella genomosp. 7.
